Organism: Eucalyptus grandis
Source: MapMan bin assignment (PLAZA 5.0)

TNL-mediated (271):
LOC104433581, LOC104438854, LOC104451927, LOC104457283, Eucgr.E02206, Eucgr.E03277, Eucgr.D02412, LOC104444727, LOC104417461, LOC104446442, LOC104438100, LOC104444961, LOC104420455, LOC104441110, Eucgr.L03438, Eucgr.H01834, LOC104446473, LOC104428498, LOC104457321, Eucgr.C01356, Eucgr.E02543, Eucgr.H02180, LOC104446707, LOC104445160, Eucgr.E02293,
LOC104416853, Eucgr.E02532, LOC104442800, LOC104446681, LOC104444766, LOC104445391, Eucgr.E02203, LOC104416822, Eucgr.E02239, LOC108954769, Eucgr.E03077, Eucgr.L01911, Eucgr.E03292, LOC104423624, Eucgr.J01337, Eucgr.H01903, Eucgr.E03285, Eucgr.E03094, Eucgr.E01861, Eucgr.E01683, Eucgr.E02169, Eucgr.B01839, LOC104446676, Eucgr.H01726, LOC104433582,
Eucgr.E02148, Eucgr.H03735, LOC104416348, Eucgr.D00063, LOC104444713, Eucgr.H00360, Eucgr.L02779, Eucgr.E02564, Eucgr.D01599, Eucgr.E02612, LOC104453272, LOC104417494, Eucgr.H01444, Eucgr.H02067, Eucgr.L01349, LOC104423623, Eucgr.H03826, Eucgr.E02138, Eucgr.J01295, Eucgr.J01324, Eucgr.H03741, LOC104419965, LOC104445104, LOC104446699, LOC104416683,
LOC104445274, LOC104444948, Eucgr.E02199, Eucgr.B02581, LOC104451546, Eucgr.H01705, Eucgr.E02301, Eucgr.H01813, Eucgr.H01736, LOC104416680, Eucgr.C02112, Eucgr.E02595, LOC104438917, Eucgr.H01841, LOC104449354, Eucgr.C02111, Eucgr.E01994, LOC104436857, Eucgr.L00805, LOC108956719, Eucgr.H02169, LOC104438104, Eucgr.E03087, Eucgr.E02141, Eucgr.I00084,
Eucgr.L01409, Eucgr.E02571, Eucgr.H01824, LOC104437572, Eucgr.H01748, LOC104433083, LOC104446653, LOC104444955, LOC104447198, LOC104456963, LOC104446652, LOC108956932, LOC104431867, Eucgr.L03709, LOC104445161, LOC104446807, LOC104451567, LOC104446680, LOC104439807, LOC104444785, LOC104419829, Eucgr.E02176, LOC104447001, LOC104439298, Eucgr.H03750,
Eucgr.C01830, LOC104416532, Eucgr.E02183, Eucgr.C00311, Eucgr.C00038, Eucgr.E02587, Eucgr.D02396, LOC108954529, LOC104416809, Eucgr.H02184, Eucgr.J01323, Eucgr.H03503, LOC104437130, Eucgr.J00354, LOC104414062, Eucgr.E03288, LOC104430599, LOC104444717, Eucgr.H03745, LOC104416700, Eucgr.J00352, Eucgr.I00029, Eucgr.L01909, LOC104416678, Eucgr.E02177,
Eucgr.H02092, LOC104444951, Eucgr.H01742, Eucgr.H02173, Eucgr.C00467, Eucgr.H02155, LOC104430420, Eucgr.E03280, Eucgr.B01756, LOC104439696, LOC104446453, Eucgr.C00296, Eucgr.C02634, LOC104448564, Eucgr.E02936, Eucgr.H03699, Eucgr.L01910, Eucgr.C02624, LOC108958026, LOC104416831, Eucgr.C01915, LOC108959579, LOC104438356, LOC104444918, LOC108959853,
LOC104445165, Eucgr.H01800, Eucgr.H01449, Eucgr.F01287, Eucgr.E03085, LOC104416776, Eucgr.C01430, Eucgr.C03470, LOC104451568, LOC104446464, LOC104416797, Eucgr.E02604, Eucgr.H02098, Eucgr.D02660, LOC104424471, LOC104435126, LOC104416731, Eucgr.F04311, LOC104429246, Eucgr.H02187, LOC104445320, Eucgr.H02058, LOC104418610, Eucgr.H02138, Eucgr.H02164,
Eucgr.L00809, Eucgr.L02872, Eucgr.H03815, Eucgr.E02576, LOC104414979, LOC104416832, Eucgr.H03809, Eucgr.I00026, Eucgr.H00839, LOC104457281, Eucgr.E01998, Eucgr.H03723, LOC104416694, LOC104439802, LOC104450593, Eucgr.E03289, Eucgr.L02207, Eucgr.F03897, LOC104414969, Eucgr.E02103, Eucgr.H03761, LOC104416834, Eucgr.L00391, Eucgr.H03529, LOC104416805,
Eucgr.E02536, Eucgr.H01711, Eucgr.H01728, LOC104437155, Eucgr.E02219, LOC108956895, LOC104457208, Eucgr.E02234, Eucgr.E03092, LOC104457347, Eucgr.H01817, Eucgr.E03553, Eucgr.H01707, LOC104447360, LOC104416859, LOC104416829, Eucgr.H02176, LOC104444565, Eucgr.E03291, Eucgr.H01829, Eucgr.E03097, Eucgr.H02581, Eucgr.L03738, Eucgr.C02108, Eucgr.H01796,
Eucgr.C01920, LOC104417367, Eucgr.E02243, Eucgr.I02558, Eucgr.L01050, LOC104429465, Eucgr.H02074, LOC104446445, LOC108959541, Eucgr.E01866, LOC104416539, Eucgr.E02228, Eucgr.E03075, LOC104451540, Eucgr.E02191, Eucgr.L02708, LOC104416855, LOC104416701, LOC104446860, Eucgr.L03036, Eucgr.I00981

RIN4-RPM1 immune signalling (7):
- Eucgr.C03327
- LOC104421591 (ABC transporter F family member 4)
- LOC104425716 (RPM1-interacting protein 4)
- LOC104436409 (serine/threonine-protein kinase RIPK)
- LOC104437994 (serine/threonine-protein kinase RIPK)
- LOC104441444 (RPM1-interacting protein 4)
- LOC104456528 (RPM1-interacting protein 4)

Regulatory protein (2):
Eucgr.F00981, LOC104448347

EDS1-PAD4/SAG101 signalling heterodimers (15):
Eucgr.I01843, Eucgr.L03388, LOC104419294, LOC104419295, LOC104419298, LOC104419299, LOC104419304, LOC104420657, LOC104426305, LOC104426306, LOC104426307, LOC104426309, LOC104426311, LOC108956299, LOC120288271

Co-regulatory protein (1):
LOC104449494

Suppressor protein (1):
LOC104441450

MapMan bin: External stimuli response > pathogen > effector-triggered immunity (ETI) network
Identifier: 26.9.2
Parent bin: External stimuli response > pathogen
Child terms with annotated genes: External stimuli response > pathogen > effector-triggered immunity (ETI) network > TNL-mediated effector-triggered immunity (271); External stimuli response > pathogen > effector-triggered immunity (ETI) network > RIN4-RPM1 immune signalling (7); External stimuli response > pathogen > effector-triggered immunity (ETI) network > regulatory protein (NDR1) (2); External stimuli response > pathogen > effector-triggered immunity (ETI) network > EDS1-PAD4/SAG101 signalling heterodimers (15); External stimuli response > pathogen > effector-triggered immunity (ETI) network > co-regulatory protein (RAR1) (1); External stimuli response > pathogen > effector-triggered immunity (ETI) network > immunity suppressor protein (SOBER/TIPSY) (1)
